Pyrimidine synthesis in Aeromonas caviae FDAARGOS 72
Subsystem of AGORA2 Aeromonas caviae FDAARGOS 72, a genome-scale metabolic model of Aeromonas caviae FDAARGOS 72, version 2.01. It holds 23 reactions and 20 genes.

reaction | equation | compartment | EC | gene rule | PMID
Carbamoyl-Phosphate Synthase (Glutamine-Hydrolysing) | 2 ATP + L-glutamine + H2O + Bicarbonate -> 2 ADP + Carbamoyl phosphate + L-glutamate + 2 H+ + phosphate | cytosol | 6.3.5.5 | Aeromonas_caviae_FDAARGOS_72__.RAST.CDS.1048 and Aeromonas_caviae_FDAARGOS_72__.RAST.CDS.1047 | -
aspartate carbamoyltransferase | L-aspartate + Carbamoyl phosphate -> N-Carbamoyl-L-aspartate + H+ + phosphate | cytosol | 2.1.3.2 | Aeromonas_caviae_FDAARGOS_72__.RAST.CDS.2894 or Aeromonas_caviae_FDAARGOS_72__.RAST.CDS.2893 | -
Dihydroorotase | (S)-dihydroorotate + H2O <-> N-Carbamoyl-L-aspartate + H+ | cytosol | 3.5.2.3 | Aeromonas_caviae_FDAARGOS_72__.RAST.CDS.85 | -
CTP Synthase (Glutamine) | ATP + L-glutamine + H2O + UTP -> ADP + CTP + L-glutamate + 2 H+ + phosphate | cytosol | 6.3.4.2 | Aeromonas_caviae_FDAARGOS_72__.RAST.CDS.3346 | -
dihydoorotic acid dehydrogenase (quinone8) | (S)-dihydroorotate + Ubiquinone-8 -> Orotate + Ubiquinol-8 | cytosol | 1.3.5.2 | Aeromonas_caviae_FDAARGOS_72__.RAST.CDS.606 | -
Orotidine-5-phosphate pyrophosphate phosphoribosyltransferase | Orotate + 5-Phospho-alpha-D-ribose 1-diphosphate -> Orotidine 5-phosphate + Diphosphate | cytosol | 2.4.2.10 | Aeromonas_caviae_FDAARGOS_72__.RAST.CDS.2795 | -
Orotidine-5-Phosphate Decarboxylase | H+ + Orotidine 5-phosphate -> CO2 + UMP | cytosol | 4.1.1.23 | Aeromonas_caviae_FDAARGOS_72__.RAST.CDS.829 | -
dihydroorotic acid (menaquinone-8) | (S)-dihydroorotate + Menaquinone 8 -> Menaquinol 8 + Orotate | cytosol | 1.3.5.2 | Aeromonas_caviae_FDAARGOS_72__.RAST.CDS.606 | -
Uridine Kinase (ATP:Uridine) | ATP + Uridine -> ADP + H+ + UMP | cytosol | 2.7.1.213, 2.7.1.48 | Aeromonas_caviae_FDAARGOS_72__.RAST.CDS.568 | -
cytidine kinase (dCTP:Cytidine) | Cytidine + dCTP -> CMP + dCDP + H+ | cytosol | 2.7.1.48 | Aeromonas_caviae_FDAARGOS_72__.RAST.CDS.568 | -
cytidine kinase (dUTP:Cytidine) | Cytidine + dUTP -> CMP + dUDP + H+ | cytosol | 2.7.1.48 | Aeromonas_caviae_FDAARGOS_72__.RAST.CDS.568 | -
cytidine kinase (dATP:Cytidine) | Cytidine + dATP -> CMP + dADP + H+ | cytosol | 2.7.1.48 | Aeromonas_caviae_FDAARGOS_72__.RAST.CDS.568 | -
cytidine kinase (dGTP:Cytidine) | Cytidine + dGTP -> CMP + dGDP + H+ | cytosol | 2.7.1.48 | Aeromonas_caviae_FDAARGOS_72__.RAST.CDS.568 | -
cytidine kinase (dTTP:Cytidine) | Cytidine + dTTP -> CMP + dTDP + H+ | cytosol | 2.7.1.48 | Aeromonas_caviae_FDAARGOS_72__.RAST.CDS.568 | -
uridine kinase (GTP:Uridine) | GTP + Uridine -> GDP + H+ + UMP | cytosol | 2.7.1.48 | Aeromonas_caviae_FDAARGOS_72__.RAST.CDS.568 | -
uridine kinase (ITP:Uridine) | ITP(3-) + Uridine -> H+ + IDP(3-) + UMP | cytosol | 2.7.1.48 | Aeromonas_caviae_FDAARGOS_72__.RAST.CDS.568 | -
uridine kinase (UTP:Uridine) | Uridine + UTP -> H+ + UDP + UMP | cytosol | 2.7.1.48 | Aeromonas_caviae_FDAARGOS_72__.RAST.CDS.568 | -
uridine kinase (dCTP:Uridine) | dCTP + Uridine -> dCDP + H+ + UMP | cytosol | 2.7.1.48 | Aeromonas_caviae_FDAARGOS_72__.RAST.CDS.568 | -
uridine kinase (dUTP:Uridine) | dUTP + Uridine -> dUDP + H+ + UMP | cytosol | 2.7.1.48 | Aeromonas_caviae_FDAARGOS_72__.RAST.CDS.568 | -
uridine kinase (dATP:Uridine) | dATP + Uridine -> dADP + H+ + UMP | cytosol | 2.7.1.48 | Aeromonas_caviae_FDAARGOS_72__.RAST.CDS.568 | -
uridine kinase (dGTP:Uridine) | dGTP + Uridine -> dGDP + H+ + UMP | cytosol | 2.7.1.48 | Aeromonas_caviae_FDAARGOS_72__.RAST.CDS.568 | -
uridine kinase (dTTP:Uridine) | dTTP + Uridine -> dTDP + H+ + UMP | cytosol | 2.7.1.48 | Aeromonas_caviae_FDAARGOS_72__.RAST.CDS.568 | -
yUMP synthetase | alpha-D-Ribose 5-phosphate + uracil <-> H2O + Pseudouridine 5-phosphate | cytosol | 4.2.1.70 | (Aeromonas_caviae_FDAARGOS_72__.RAST.CDS.999 and Aeromonas_caviae_FDAARGOS_72__.RAST.CDS.3671) or (Aeromonas_caviae_FDAARGOS_72__.RAST.CDS.1375 and Aeromonas_caviae_FDAARGOS_72__.RAST.CDS.572 and Aeromonas_caviae_FDAARGOS_72__.RAST.CDS.2909 and Aeromonas_caviae_FDAARGOS_72__.RAST.CDS.1211 and (Aeromonas_caviae_FDAARGOS_72__.RAST.CDS.980 or Aeromonas_caviae_FDAARGOS_72__.RAST.CDS.2020 or Aeromonas_caviae_FDAARGOS_72__.RAST.CDS.3931) and Aeromonas_caviae_FDAARGOS_72__.RAST.CDS.1278) | -